A KEGG organism pathway
Organism: Nitratidesulfovibrio liaohensis (Prokaryotes > Bacteria > Thermodesulfobacteriota > Nitratidesulfovibrio)
Projected from a reference pathway through KEGG orthologs, so not all of it need apply to this organism.
Only part of this genome's gene assignments is listed here.

Interactions and regulation (reference wiring, genes placed by orthology):
Key: -> activation, -| inhibition, => induced expression, =| repressed expression, --- binding, -+- dissociation, ..> indirect effect, -/- lost interaction, ... state change.
Orthophosphate is linked to the complex of pstB/KPS_002891 [pstB] + pstA/KPS_002892 [pstA] + pstC/KPS_002893 [pstC] (relation type not given)
Tungstate is linked to the complex of KPS_003212 [tupC] + KPS_003211 [tupB] + KPS_003210 [tupA] (relation type not given)
L-Glutamine is linked to the complex of KPS_002166 [glnQ] + KPS_002165 [glnP] + glnH (relation type not given)
Orthophosphoric monoester is linked to the complex of phnC + phnE + phnD (relation type not given)
Lipopolysaccharide is linked to the complex of KPS_003143 [wzt] + KPS_003144 [wzm] (relation type not given)
Alkanesulfonate is linked to KPS_000643 [ssuB] (relation type not given)
Spermidine/Putrescine is linked to the complex of potA/KPS_003413 [potA] + potB/KPS_003414 [potB] + potC + KPS_002201 [potD]/KPS_003412 [potD] (relation type not given)
Molybdate is linked to the complex of KPS_002883 [modC] + modB + modA/KPS_003503 [modA] (relation type not given)
Lipoprotein is linked to the complex of KPS_003443 [lolD] + KPS_003442 [lolC_E_F] (relation type not given)
Putrescine is linked to KPS_003415 [potI] (relation type not given)
Lipopolysaccharide is linked to the complex of lptB + KPS_000479 [lptG] + lptF (relation type not given)
Heme is linked to the complex of KPS_003587 [ccmA] + KPS_003586 [ccmB] + KPS_003585 [ccmC] (relation type not given)
Betaine/Choline/L-Proline is linked to the complex of KPS_001301 [proW] + KPS_001300 [proX] (relation type not given)
L-Valine/L-Leucine/L-Isoleucine is linked to the complex of KPS_001434 [livF] group (KPS_001434 [livF], KPS_001764 [livF], KPS_001878 [livF], KPS_003030 [livF], KPS_003184 [livF]) + KPS_001435 [livG] group (KPS_001435 [livG], KPS_001765 [livG], KPS_001877 [livG], KPS_003029 [livG], KPS_003183 [livG]) + livM group (livM, KPS_001436 [livM], KPS_001766 [livM], KPS_001876 [livM], KPS_003182 [livM]) + KPS_001437 [livH] group (KPS_001437 [livH], KPS_001767 [livH], KPS_001875 [livH], KPS_003027 [livH], KPS_003181 [livH]) + KPS_001438 [livK] group (KPS_001438 [livK], KPS_001495 [livK], KPS_001762 [livK], KPS_001874 [livK], KPS_003026 [livK], KPS_003180 [livK], KPS_003202 [livK]) (relation type not given)
Nickel(2+) is linked to the complex of KPS_002838 [nikE] + KPS_002839 [nikD] + nikC + nikA (relation type not given)
Phospholipid is linked to KPS_001048 [mlaC] (relation type not given)
Adenosine/Inosine/Uridine is linked to the complex of KPS_003472 [bmpA] + KPS_003474 [nupC] + KPS_003475 [nupA] + KPS_003473 [nupB] (relation type not given)
Zinc cation is linked to the complex of KPS_000139 [znuC] + KPS_000138 [znuB] + KPS_000140 [znuA] (relation type not given)
Cobalt ion is linked to the complex of cbiQ + cbiM + KPS_003593 [cbiO] (relation type not given)
Nickel is linked to the complex of cbiQ + cbiM + KPS_003593 [cbiO] + KPS_003293 [cbiK] (relation type not given)
Biotin is linked to the complex of KPS_001714 [bioN] + KPS_001595 [bioM] + KPS_001596 [bioY] (relation type not given)
Biotin is linked to KPS_001596 [bioY] (relation type not given)
sn-Glycerol 3-phosphate is linked to the complex of KPS_000778 [ugpC] + KPS_000781 [ugpE] + KPS_000780 [ugpA] + KPS_000779 [ugpB] (relation type not given)

Genes:
KPS_001435: ABC transporter ATP-binding protein [K01995]
KPS_001765: ABC transporter ATP-binding protein [K01995]
KPS_001877: ABC transporter ATP-binding protein [K01995]
KPS_003029: ABC transporter ATP-binding protein [K01995]
KPS_003183: ABC transporter ATP-binding protein [K01995]
KPS_001434: ABC transporter ATP-binding protein [K01996]
KPS_001764: ABC transporter ATP-binding protein [K01996]
KPS_001878: ABC transporter ATP-binding protein [K01996]
KPS_003030: ABC transporter ATP-binding protein [K01996]
KPS_003184: ABC transporter ATP-binding protein [K01996]
KPS_001437: branched-chain amino acid ABC transporter permease [K01997]
KPS_001767: branched-chain amino acid ABC transporter permease [K01997]
KPS_001875: branched-chain amino acid ABC transporter permease [K01997]
KPS_003027: branched-chain amino acid ABC transporter permease LivH [K01997]
KPS_003181: branched-chain amino acid ABC transporter permease [K01997]
KPS_001436: branched-chain amino acid ABC transporter permease [K01998]
KPS_001766: branched-chain amino acid ABC transporter permease [K01998]
KPS_001876: branched-chain amino acid ABC transporter permease [K01998]
livM (KPS_003028): high-affinity branched-chain amino acid ABC transporter permease LivM [K01998]
KPS_003182: branched-chain amino acid ABC transporter permease [K01998]
KPS_001438: ABC transporter substrate-binding protein [K01999]
KPS_001495: ABC transporter substrate-binding protein [K01999]
KPS_001762: ABC transporter substrate-binding protein [K01999]
KPS_001874: ABC transporter substrate-binding protein [K01999]
KPS_003026: branched-chain amino acid ABC transporter substrate-binding protein [K01999]
KPS_003180: branched-chain amino acid ABC transporter substrate-binding protein [K01999]
KPS_003202: ABC transporter substrate-binding protein [K01999]
KPS_001301: glycine betaine/proline transport system permease protein [K02001]
KPS_001300: glycine betaine/proline transport system substrate-binding protein [K02002]
KPS_003593: cobalt/nickel transport system ATP-binding protein [K02006]
cbiM (KPS_003595): cobalt/nickel transport system permease protein [K02007]
cbiQ (KPS_003594): cobalt/nickel transport system permease protein [K02008]
KPS_002883: molybdate transport system ATP-binding protein [K02017; EC 7.3.2.5]
modB (KPS_002884): molybdate transport system permease protein [K02018]
modA (KPS_002880): molybdate transport system substrate-binding protein [K02020]
KPS_003503: molybdate transport system substrate-binding protein [K02020]
pstB (KPS_001074): phosphate transport system ATP-binding protein [K02036; EC 7.3.2.1]
KPS_002891: phosphate transport system ATP-binding protein [K02036; EC 7.3.2.1]
KPS_002893: phosphate transport system permease protein [K02037]
pstC (KPS_002986): phosphate transport system permease protein [K02037]
KPS_002892: phosphate transport system permease protein [K02038]
pstA (KPS_002987): phosphate transport system permease protein [K02038]
phnC (KPS_000719): phosphonate transport system ATP-binding protein [K02041; EC 7.3.2.2]
phnE (KPS_000717): phosphonate transport system permease protein [K02042]
phnE (KPS_000718): phosphonate transport system permease protein [K02042]
phnD (KPS_000720): phosphonate transport system substrate-binding protein [K02044]
KPS_003587: heme exporter protein A [K02193; EC 7.6.2.5]
KPS_003586: heme exporter protein B [K02194]
KPS_003585: heme exporter protein C [K02195]
KPS_001596: biotin transport system substrate-specific component [K03523]
KPS_003210: tungstate transport system substrate-binding protein [K05772]
KPS_003211: tungstate transport system permease protein [K05773]
KPS_000779: sn-glycerol 3-phosphate transport system substrate-binding protein [K05813]
KPS_000780: sn-glycerol 3-phosphate transport system permease protein [K05814]
KPS_000781: sn-glycerol 3-phosphate transport system permease protein [K05815]
KPS_000778: sn-glycerol 3-phosphate transport system ATP-binding protein [K05816; EC 7.6.2.10]
KPS_003212: tungstate transport system ATP-binding protein [K06857; EC 7.3.2.6]
lptB (KPS_000547): lipopolysaccharide export system ATP-binding protein [K06861; EC 7.5.2.5]
lptF (KPS_000480): lipopolysaccharide export system permease protein [K07091]
KPS_001048: phospholipid transport system substrate-binding protein [K07323]
KPS_003472: basic membrane protein A and related proteins [K07335]
KPS_003144: homopolymeric O-antigen transport system permease protein [K09690]
KPS_003143: homopolymeric O-antigen transport system ATP-binding protein [K09691; EC 7.5.2.14]
KPS_003442: lipoprotein-releasing system permease protein [K09808]
KPS_003443: lipoprotein-releasing system ATP-binding protein [K09810; EC 7.6.2.-]
KPS_002272: cell division transport system permease protein [K09811]
ftsE (KPS_002271): cell division transport system ATP-binding protein [K09812]
KPS_000140: zinc transport system substrate-binding protein [K09815]
KPS_000138: zinc transport system permease protein [K09816]
KPS_000139: zinc transport system ATP-binding protein [K09817; EC 7.2.2.20]
glnH (KPS_002164): glutamine transport system substrate-binding protein [K10036]
KPS_002165: glutamine transport system permease protein [K10037]
KPS_002166: glutamine transport system ATP-binding protein [K10038; EC 7.4.2.1]
KPS_003293: nickel transport protein [K10094]
KPS_002838: nickel transport system ATP-binding protein [K10824; EC 7.2.2.11]
KPS_002201: extracellular solute-binding protein [K11069]
KPS_003412: extracellular solute-binding protein [K11069]
potC (KPS_002202): spermidine/putrescine transport system permease protein [K11070]
potB (KPS_002203): spermidine/putrescine transport system permease protein [K11071]
KPS_003414: spermidine/putrescine transport system permease protein [K11071]
potA (KPS_002204): spermidine/putrescine transport system ATP-binding protein [K11072; EC 7.6.2.11]
KPS_003413: spermidine/putrescine transport system ATP-binding protein [K11072; EC 7.6.2.11]
KPS_003415: putrescine transport system permease protein [K11074]
msbA (KPS_000471): ATP-binding cassette, subfamily B, bacterial MsbA [K11085; EC 7.5.2.6]
KPS_000479: lipopolysaccharide export system permease protein [K11720]
KPS_001431: ATP-binding cassette, subfamily C, bacterial LapB [K12541]
KPS_000643: sulfonate transport system ATP-binding protein [K15555; EC 7.6.2.14]
nikA (KPS_002842): nickel transport system substrate-binding protein [K15584]
nikC (KPS_002840): nickel transport system permease protein [K15586]
KPS_002839: nickel transport system ATP-binding protein [K15587; EC 7.2.2.11]
KPS_001714: biotin transport system permease protein [K16783]
KPS_001595: biotin transport system ATP-binding protein [K16784; EC 7.6.2.-]
KPS_003473: general nucleoside transport system permease protein [K23535]
KPS_003474: general nucleoside transport system permease protein [K23536]
KPS_003475: general nucleoside transport system ATP-binding protein [K23537]

This pathway is ABC transporters - Nitratidesulfovibrio liaohensis.
KEGG pathway clih02010
Class: Environmental Information Processing > Membrane transport
